# Oceanobacillus iheyensis CHQ24

Carbohydrate-active enzymes of this genome, by CAZy family (locus or protein name [GenBank protein]).
Taxonomy ID: 182710
Lineage: cellular organisms; Bacteria; Bacillati; Bacillota; Bacilli; Caryophanales; Bacillaceae; Oceanobacillus
Glycoside Hydrolases (GH) in 39 proteins; GlycosylTransferases (GT) in 25 proteins; Polysaccharide Lyases (PL) in 1 proteins; Carbohydrate Esterases (CE) in 6 proteins; Carbohydrate-Binding Modules (CBM) in 12 proteins

GH1
  OBCHQ24_14760 [AVR00217.1]
  OBCHQ24_17845 [AVR00786.1]
  OBCHQ24_14340 [AVR00139.1]
  OBCHQ24_14835 [AVR01166.1]
GH2
  OBCHQ24_13960 [AVR01155.1]
GH3
  OBCHQ24_16105 [AVR00462.1]
  OBCHQ24_15355 [AVR00322.1]
  OBCHQ24_03530 [AVQ98140.1]
  OBCHQ24_13260 [AVR01146.1]
GH4
  OBCHQ24_14845 [AVR00231.1]
  OBCHQ24_15985 [AVR00438.1]
  OBCHQ24_14030 [AVR00081.1]
  OBCHQ24_15825 [AVR00408.1]
GH13
  OBCHQ24_06270 [AVQ98630.1]
GH13+CBM20
  OBCHQ24_13335 [AVQ99951.1]
GH23
  OBCHQ24_17210 [AVR00675.1]
  OBCHQ24_11345 [AVQ99582.1]
GH31
  OBCHQ24_13315 [AVQ99947.1]
GH35
  OBCHQ24_15775 [AVR00398.1]
GH36
  OBCHQ24_15770 [AVR00397.1]
GH38
  OBCHQ24_14605 [AVR00188.1]
  OBCHQ24_14600 [AVR00187.1]
GH42
  OBCHQ24_15765 [AVR00396.1]
GH43
  OBCHQ24_15930 [AVR00427.1]
GH43+CBM91
  OBCHQ24_15870 [AVR00417.1]
GH51
  OBCHQ24_15920 [AVR00425.1]
  OBCHQ24_15900 [AVR00421.1]
GH73
  OBCHQ24_16330 [AVR00505.1]
  OBCHQ24_16350 [AVR00509.1]
GH94
  OBCHQ24_16100 [AVR00461.1]
GH125
  OBCHQ24_14595 [AVR01162.1]
GH126
  OBCHQ24_17750 [AVR00769.1]
GH170
  OBCHQ24_14870 [AVR00235.1]
GH171
  OBCHQ24_13230 [AVQ99932.1]
  OBCHQ24_14005 [AVR00076.1]
GT2
  OBCHQ24_16260 [AVR00491.1]
  OBCHQ24_07200 [AVQ98799.1]
  OBCHQ24_13710 [AVR01151.1]
  OBCHQ24_16320 [AVR00503.1]
  OBCHQ24_17755 [AVR00770.1]
  OBCHQ24_16390 [AVR00517.1]
  OBCHQ24_16325 [AVR00504.1]
GT4
  OBCHQ24_15515 [AVR00351.1]
  OBCHQ24_15510 [AVR00350.1]
  OBCHQ24_09395 [AVQ99214.1]
  OBCHQ24_15490 (fragment) [AVR00346.1]
  OBCHQ24_16250 [AVR00489.1]
  OBCHQ24_15495 (fragment) [AVR00347.1]
GT26
  OBCHQ24_16355 [AVR00510.1]
  OBCHQ24_16235 [AVR00487.1]
GT28
  OBCHQ24_05785 [AVQ98540.1]
  OBCHQ24_12835 [AVQ99854.1]
GT51
  OBCHQ24_11740 [AVQ99658.1]
  OBCHQ24_06125 [AVQ98603.1]
  OBCHQ24_09345 [AVQ99204.1]
  OBCHQ24_16890 [AVR00612.1]
GT119
  OBCHQ24_08055 [AVR01101.1]
  OBCHQ24_02890 [AVQ98028.1]
  OBCHQ24_07865 [AVQ98922.1]
  OBCHQ24_06975 [AVQ98758.1]
PL9
  OBCHQ24_18435 [AVR00892.1]
CE4
  OBCHQ24_01030 [AVQ97706.1]
  OBCHQ24_04230 [AVQ98268.1]
  OBCHQ24_08740 [AVQ99091.1]
CE7
  OBCHQ24_16070 [AVR00455.1]
CE9
  OBCHQ24_12990 [AVQ99884.1]
  OBCHQ24_04565 [AVQ98315.1]
CBM32+GH92+CBMnc
  OBCHQ24_15750 [AVR00393.1]
CBM34+GH13
  OBCHQ24_13340 [AVQ99952.1]
CBM50
  OBCHQ24_11070 [AVQ99530.1]
  OBCHQ24_10955 [AVQ99507.1]
CBM50+CBM50
  OBCHQ24_17120 [AVR00657.1]
  OBCHQ24_09205 [AVQ99177.1]
CBM50+CBM50+CBM50
  OBCHQ24_15575 [AVR00362.1]
CBM50+CBM50+CBM50+CBM50+GH19
  OBCHQ24_18815 [AVR00962.1]
CBM50+CBM50+GH18
  OBCHQ24_00155 [AVQ97557.1]